# Protein modification > protein folding > protein folding catalyst (FKBP)

Organism: Amborella trichopoda
Source: MapMan bin assignment (PLAZA 5.0)

Genes assigned to this bin (18):
ATR0582G095 ATR0810G174 ATR0210G001 ATR0057G039 ATR1147G058 ATR0564G254 ATR0751G120 ATR0022G017 ATR1147G036 ATR0807G105 ATR0763G206 ATR1102G034 ATR0559G040 ATR0743G264 ATR0739G132 ATR0332G093 ATR0763G247 ATR0665G470

Identifier: 18.13.2
Parent bin: Protein modification > protein folding
